One subsystem of Gut microbiome atlas model msp_0252, a genome-scale metabolic model of unclassified Ruminiclostridium (metagenomic species pangenome msp_0252): 43 reactions.
The model file names no subsystems; reactions are grouped by the subsystem or pathway that their identifiers have in BiGG, VMH, KEGG or MetaCyc, so a group may be only a fragment of its pathway.

1. Acetyl-CoA:carbon-dioxide ligase (ADP-forming), EC 6.4.1.2
   ATP + Acetyl-CoA + H2CO3 <=> ADP + Phosphate + H+ + Malonyl-CoA  (cytosol)

2. malonyl-ACP:[acyl-carrier-protein] transferase, EC 2.3.1.0, 2.3.1.39, 2.3.1.85, 2.3.1.86
   Malonyl-CoA + ACP <=> CoA + Malonyl-acyl-carrierprotein-  (cytosol)

3. Octanoyl-[acyl-carrier protein]:malonyl-[acyl-carrier-protein], EC 2.3.1.41, 2.3.1.85, 2.3.1.86, 2.3.1.179, 2.3.1.180
   H+ + Octanoyl-ACP + Malonyl-acyl-carrierprotein- => CO2 + 3-oxodecanoyl-acp + ACP  (cytosol)

4. (3R)-3-Hydroxydecanoyl-[acyl-carrier-protein]:NADP+ oxidoreductase, EC 1.1.1.100, 2.3.1.85, 2.3.1.86
   NADPH + H+ + 3-oxodecanoyl-acp => NADP + (R)-3-Hydroxydecanoyl-[acyl-carrier protein]  (cytosol)

5. (3R)-3-Hydroxybutanoyl-[acyl-carrier-protein] hydro-lyase, EC 2.3.1.85, 2.3.1.86, 4.2.1.58, 4.2.1.60, 4.2.1.61
   (R)-3-Hydroxydecanoyl-[acyl-carrier protein] <=> H2O + (2E)-Decenoyl-[acp]  (cytosol)

6. Decanoyl-[acyl-carrier protein]:malonyl-CoA, EC 1.3.1.9, 2.3.1.86
   NADH + H+ + (2E)-Decenoyl-[acp] => NAD + Decanoyl-ACP  (cytosol)

7. Decanoyl-[acyl-carrier protein]:malonyl-[acyl-carrier-protein], EC 2.3.1.41, 2.3.1.85, 2.3.1.86, 2.3.1.179, 2.3.1.180
   H+ + Decanoyl-ACP + Malonyl-acyl-carrierprotein- => CO2 + 3-oxododecanoyl-acp + ACP  (cytosol)

8. (3R)-3-Hydroxydodecanoyl-[acyl-carrier-protein]:NADP+ oxidoreductase, EC 1.1.1.100, 2.3.1.85, 2.3.1.86
   NADPH + H+ + 3-oxododecanoyl-acp => NADP + D-3-Hydroxydodecanoyl-[acp]  (cytosol)

9. (3R)-3-Hydroxybutanoyl-[acyl-carrier-protein] hydro-lyase, EC 2.3.1.85, 2.3.1.86, 4.2.1.58, 4.2.1.60, 4.2.1.61
   D-3-Hydroxydodecanoyl-[acp] <=> H2O + (2E)-Dodecenoyl-[acp]  (cytosol)

10. Dodecanoyl-[acyl-carrier protein]:malonyl-CoA, EC 1.3.1.9, 2.3.1.86
   NADH + H+ + (2E)-Dodecenoyl-[acp] => NAD + Dodecanoyl-ACP  (cytosol)

11. dodecanoyl-[acyl-carrier-protein]:malonyl-[acyl-carrier-protein], EC 2.3.1.41, 2.3.1.85, 2.3.1.86, 2.3.1.179, 2.3.1.180
   H+ + Dodecanoyl-ACP + Malonyl-acyl-carrierprotein- => CO2 + 3-oxotetradecanoyl-acp + ACP  (cytosol)

12. (3R)-3-Hydroxytetradecanoyl-[acyl-carrier-protein]:NADP+, EC 1.1.1.100, 2.3.1.85, 2.3.1.86
   NADPH + H+ + 3-oxotetradecanoyl-acp => NADP + HMA  (cytosol)

13. (3R)-3-Hydroxypalmitoyl-[acyl-carrier-protein] hydro-lyase, EC 2.3.1.85, 2.3.1.86, 4.2.1.61
   HMA <=> H2O + (2E)-Tetradecenoyl-[acp]  (cytosol)

14. Tetradecanoyl-[acyl-carrier protein]:malonyl-CoA, EC 1.3.1.9, 2.3.1.86
   NADH + H+ + (2E)-Tetradecenoyl-[acp] => NAD + Myristoyl-ACP  (cytosol)

15. Tetradecanoyl-[acyl-carrier protein]:malonyl-[acyl-carrier-protein], EC 2.3.1.41, 2.3.1.85, 2.3.1.86, 2.3.1.179, 2.3.1.180
   H+ + Myristoyl-ACP + Malonyl-acyl-carrierprotein- => CO2 + 3-oxohexadecanoyl-acp + ACP  (cytosol)

16. (3R)-3-Hydroxypalmitoyl-[acyl-carrier-protein]:NADP+ oxidoreductase, EC 1.1.1.100, 2.3.1.85, 2.3.1.86
   NADPH + H+ + 3-oxohexadecanoyl-acp => NADP + R-3-hydroxypalmitoyl-acyl-carrierprotein-  (cytosol)

17. (3R)-3-Hydroxypalmitoyl-[acyl-carrier-protein] hydro-lyase, EC 2.3.1.85, 2.3.1.86, 4.2.1.61
   R-3-hydroxypalmitoyl-acyl-carrierprotein- <=> H2O + (2E)-Hexadecenoyl-[acp]  (cytosol)

18. Hexadecanoyl-[acyl-carrier protein]:malonyl-CoA, EC 1.3.1.9, 2.3.1.86
   NADH + H+ + (2E)-Hexadecenoyl-[acp] => NAD + hexadecanoyl-acp  (cytosol)

19. Hexadecanoyl-[acyl-carrier protein:malonyl-CoA, EC 1.3.1.10, 2.3.1.85
   NADPH + H+ + (2E)-Hexadecenoyl-[acp] => NADP + hexadecanoyl-acp  (cytosol)

20. Tetradecanoyl-[acyl-carrier protein]:malonyl-CoA, EC 1.3.1.10, 2.3.1.85
   NADPH + H+ + (2E)-Tetradecenoyl-[acp] => NADP + Myristoyl-ACP  (cytosol)

21. Dodecanoyl-[acyl-carrier-protein] hydrolase, EC 3.1.2.21, 3.1.2.14
   H2O + Dodecanoyl-ACP => H+ + ddca + ACP  (cytosol)

22. Dodecanoyl-[acyl-carrier protein]: malonyl-CoA, EC 1.3.1.10, 2.3.1.85
   NADPH + H+ + (2E)-Dodecenoyl-[acp] => NADP + Dodecanoyl-ACP  (cytosol)

23. fatty-acyl-ACP hydrolase, EC 3.1.2.14, 3.1.2.-
   H2O + Decanoyl-ACP => H+ + Decanoate + ACP  (cytosol)

24. Decanoyl-[acyl-carrier protein]:malonyl-CoA, EC 1.3.1.10, 2.3.1.85
   NADPH + H+ + (2E)-Decenoyl-[acp] => NADP + Decanoyl-ACP  (cytosol)

25. butyryl-[acyl-carrier protein]:malonyl-[acyl-carrier-protein], EC 2.3.1.41, 2.3.1.85, 2.3.1.86, 2.3.1.179, 2.3.1.180
   H+ + Butyryl-ACP + Malonyl-acyl-carrierprotein- => CO2 + 3-Oxohexanoyl-[acp] + ACP  (cytosol)

26. (3R)-3-Hydroxyhexanoyl-[acyl-carrier-protein]:NADP+ oxidoreductase, EC 1.1.1.100, 2.3.1.85, 2.3.1.86
   NADPH + H+ + 3-Oxohexanoyl-[acp] => NADP + D-3-Hydroxyhexanoyl-[acp]  (cytosol)

27. (3R)-3-Hydroxybutanoyl-[acyl-carrier-protein] hydro-lyase, EC 2.3.1.85, 2.3.1.86, 4.2.1.58
   D-3-Hydroxyhexanoyl-[acp] <=> H2O + (2E)-Hexenoyl-[acp]  (cytosol)

28. Hexanoyl-[acyl-carrier protein]:malonyl-CoA, EC 1.3.1.9, 2.3.1.86
   NADH + H+ + (2E)-Hexenoyl-[acp] => NAD + Hexanoyl-ACP  (cytosol)

29. hexanoyl-[acyl-carrier protein]:malonyl-[acyl-carrier-protein], EC 2.3.1.41, 2.3.1.85, 2.3.1.86, 2.3.1.179, 2.3.1.180
   H+ + Hexanoyl-ACP + Malonyl-acyl-carrierprotein- => CO2 + 3-oxooctanoyl-acp + ACP  (cytosol)

30. (3R)-3-Hydroxyoctanoyl-[acyl-carrier-protein]:NADP+ oxidoreductase, EC 1.1.1.100, 2.3.1.85, 2.3.1.86
   NADPH + H+ + 3-oxooctanoyl-acp => NADP + (R)-3-Hydroxyoctanoyl-[acyl-carrier protein]  (cytosol)

31. (3R)-3-Hydroxybutanoyl-[acyl-carrier-protein] hydro-lyase, EC 2.3.1.85, 2.3.1.86, 4.2.1.58, 4.2.1.59, 4.2.1.61
   (R)-3-Hydroxyoctanoyl-[acyl-carrier protein] <=> H2O + (2E)-Octenoyl-[acp]  (cytosol)

32. Octanoyl-[acyl-carrier protein]:malonyl-CoA, EC 1.3.1.9, 2.3.1.86
   NADH + H+ + (2E)-Octenoyl-[acp] => NAD + Octanoyl-ACP  (cytosol)

33. fatty-acyl-ACP hydrolase, EC 3.1.2.14, 3.1.2.-
   H2O + Octanoyl-ACP => H+ + octanoate + ACP  (cytosol)

34. Octanoyl-[acyl-carrier protein]:malonyl-CoA, EC 1.3.1.10, 2.3.1.85
   NADPH + H+ + (2E)-Octenoyl-[acp] => NADP + Octanoyl-ACP  (cytosol)

35. Hexanoyl-[acyl-carrier protein]:oxoacyl- and enoyl-reducing and, EC 1.3.1.10, 2.3.1.85
   NADPH + H+ + (2E)-Hexenoyl-[acp] => NADP + Hexanoyl-ACP  (cytosol)

36. Acyl-[acyl-carrier-protein]:malonyl-[acyl-carrier-protein], EC 2.3.1.41, 2.3.1.85, 2.3.1.86, 2.3.1.179, 2.3.1.180
   H+ + Malonyl-acyl-carrierprotein- + Acetyl-ACP => CO2 + Acetoacetyl-ACP + ACP  (cytosol)

37. (3R)-3-Hydroxybutanoyl-[acyl-carrier protein]:NADP+ oxidoreductase, EC 1.1.1.100, 2.3.1.85, 2.3.1.86
   NADP + (R)-3-Hydroxybutanoyl-[acyl-carrier protein] <=> NADPH + H+ + Acetoacetyl-ACP  (cytosol)

38. (3R)-3-Hydroxybutanoyl-[acyl-carrier-protein] hydro-lyase, EC 4.2.1.58
   (R)-3-Hydroxybutanoyl-[acyl-carrier protein] <=> H2O + But-2-enoyl-[acyl-carrier protein]  (cytosol)

39. Butyryl-[acyl-carrier protein]:malonyl-CoA, EC 1.3.1.9, 2.3.1.86
   NADH + H+ + But-2-enoyl-[acyl-carrier protein] => NAD + Butyryl-ACP  (cytosol)

40. Butyryl-[acyl-carrier protein]:malonyl-CoA, EC 1.3.1.10
   NADPH + H+ + But-2-enoyl-[acyl-carrier protein] => NADP + Butyryl-ACP  (cytosol)

41. 3oxoacyl-acp reductase (c18:0), EC 1.1.1.100
   NADPH + H+ + 3-Oxostearoyl-[acp] => NADP + 3-Hydroxystearoyl-[acp]  (cytosol)

42. 3hydroxyacyl-acp dehydratase (c18:0), EC 4.2.1.-
   H2O + (2E)-Octadecenoyl-[acp] => 3-Hydroxystearoyl-[acp]  (cytosol)

43. rxn07579, EC 1.3.1.-
   NADH + H+ + (2E)-Octadecenoyl-[acp] => NAD + Stearoyl-[acyl-carrier protein]  (cytosol)

Subsystem: Fatty acid biosynthesis